O-Antigen nucleotide sugar biosynthesis - Clostridium saccharolyticum WM1
KEGG pathway csh00541
Organism: Clostridium saccharolyticum WM1 (Prokaryotes > Bacteria > Clostridia > Lacrimispora)
Derived from the reference map by orthology, which does not show that the pathway is active here.
Class: Metabolism > Glycan biosynthesis and metabolism

dTDP-L-Rha biosynthesis, Glc-1P => dTDP-L-Rha (module M00793, complete in this genome):
(1) D-Glucose 1-phosphate => dTDP-glucose. dTTP + D-Glucose 1-phosphate <=> Diphosphate + dTDP-glucose (R02328, EC 2.7.7.24). Catalysed by glucose-1-phosphate thymidylyltransferase: Closa_0399.
(2) dTDP-glucose => dTDP-4-oxo-6-deoxy-D-glucose. dTDP-glucose <=> dTDP-4-oxo-6-deoxy-D-glucose + H2O (R06513, EC 4.2.1.46). Catalysed by dTDP-glucose 4,6-dehydratase: Closa_0400.
(3) dTDP-4-oxo-6-deoxy-D-glucose <=> dTDP-4-dehydro-beta-L-rhamnose (R06514, EC 5.1.3.13). Catalysed by dTDP-4-dehydrorhamnose 3,5-epimerase: Closa_3477, Closa_3805.
(4) dTDP-4-dehydro-beta-L-rhamnose => dTDP-L-rhamnose. dTDP-L-rhamnose + NADP+ <=> dTDP-4-dehydro-beta-L-rhamnose + NADPH + H+ (R02777, EC 1.1.1.133). Catalysed by dTDP-4-dehydrorhamnose reductase: Closa_0657, Closa_0401.

CDP-Abe biosynthesis, Glc-1P => CDP-Abe (module M01030, partly present):
(1) D-Glucose 1-phosphate <=> CDP-glucose. CTP + D-Glucose 1-phosphate <=> Diphosphate + CDP-glucose (R00956, EC 2.7.7.33). Catalysed by glucose-1-phosphate cytidylyltransferase: Closa_0494.
(2) CDP-glucose => CDP-4-dehydro-6-deoxy-D-glucose. CDP-glucose <=> CDP-4-dehydro-6-deoxy-D-glucose + H2O (R02426, EC 4.2.1.45). Catalysed by CDP-glucose 4,6-dehydratase: Closa_0495.
(3) CDP-4-dehydro-6-deoxy-D-glucose => CDP-4-dehydro-3,6-dideoxy-D-glucose. CDP-4-dehydro-3,6-dideoxy-D-glucose + NAD+ + H2O <=> CDP-4-dehydro-6-deoxy-D-glucose + NADH + H+ (R03391, EC 1.17.1.1). Catalysed by CDP-4-dehydro-6-deoxyglucose reductase, E1: Closa_0496. Alternatively: CDP-4-dehydro-3,6-dideoxy-D-glucose + NADP+ + H2O <=> CDP-4-dehydro-6-deoxy-D-glucose + NADPH + H+ (R03392, EC 1.17.1.1). Catalysed by CDP-4-dehydro-6-deoxyglucose reductase, E1: Closa_0496.
(4) CDP-4-dehydro-3,6-dideoxy-D-glucose => CDP-abequose. Reaction R08711. No gene is listed for this step.

Further reactions:
* UDP-N-acetyl-2-amino-2-deoxy-D-glucuronate => UDP-2-acetamido-2-deoxy-alpha-D-ribo-hex-3-uluronate. UDP-N-acetyl-2-amino-2-deoxy-D-glucuronate + NAD+ <=> UDP-2-acetamido-2-deoxy-alpha-D-ribo-hex-3-uluronate + NADH + H+ (R10140, EC 1.1.1.335). Catalysed by UDP-N-acetyl-2-amino-2-deoxyglucuronate dehydrogenase: Closa_0342.
* UDP-N-acetyl-alpha-D-glucosamine <=> UDP-N-acetyl-D-mannosamine (R00420, EC 5.1.3.14). Catalysed by UDP-N-acetylglucosamine 2-epimerase (non-hydrolysing): Closa_2918.
* N-Acetyl-alpha-D-glucosamine 1-phosphate => UDP-N-acetyl-alpha-D-glucosamine. UTP + N-Acetyl-alpha-D-glucosamine 1-phosphate <=> Diphosphate + UDP-N-acetyl-alpha-D-glucosamine (R00416, EC 2.7.7.23). Catalysed by bifunctional UDP-N-acetylglucosamine pyrophosphorylase / glucosamine-1-phosphate N-acetyltransferase: Closa_1876.

Other genes on the map:
* Closa_3987: UDP-glucose 4-epimerase [K01784; EC 5.1.3.2]
* Closa_3832: UDP-galactopyranose mutase [K01854; EC 5.4.99.9]
* Closa_2875: mannose-6-phosphate isomerase, class I [K01809; EC 5.3.1.8]

Modules complete in this genome:
* dTDP-L-Rha biosynthesis, Glc-1P => dTDP-L-Rha (M00793)
* GDP-DDmanHep biosynthesis, sedoheptulose-7P => GDP-DDmanHep (M01028)
